# Cgnl1
Organism: Mus musculus (translated from human by orthology)
Evidence: text mining, prediction, high-throughput screens or automatic expansion of pathway diagrams; not curated as such by hand
Identifier: Q6AW69
Protein name: Cingulin-like protein 1

Text-mined or predicted regulation:
- Transcription factors without a cited paper, each regulates transcription of Cgnl1: Cbx2 [ReMap, DoRothEA confidence D]; Cebpa, Ctcf, Egr1, Esr1, Ets1, Fos, Foxa1, Gata2, Gata3, Hnf4a, Stat1, Tfap2c [PAZAR, DoRothEA confidence D]